Bacterial secretion system - Zhouia spongiae
KEGG pathway zsp03070
Organism: Zhouia spongiae (Prokaryotes > Bacteria > Bacteroidota > Zhouia)
Projected from a reference pathway through KEGG orthologs, so not all of it need apply to this organism.
Class: Environmental Information Processing > Membrane transport

Gram-negative bacteria secrete a wide range of proteins whose functions include biogenesis of organelles, such as pilli and flagella, nutrient acquisition, virulence, and efflux of drugs and other toxins. Six distinct secretion systems have been shown to mediate protein export through the inner and outer membranes of Gram-negative bacteria. These pathways are highly conserved throughout the Gram-negative bacterial species. In Gram-positive bacteria, secreted proteins are commonly translocated across the single membrane by the Sec pathway or the two-arginine (Tat) pathway.

## Genes
- MQE36_02595: TolC family protein [K12340]
- secDF (MQE36_09235): protein translocase subunit SecDF [K12257]
- secE (MQE36_00975): preprotein translocase subunit SecE [K03073]
- secG (MQE36_07520): preprotein translocase subunit SecG [K03075]
- secY (MQE36_08810): preprotein translocase subunit SecY [K03076]
- yajC (MQE36_00610): preprotein translocase subunit YajC [K03210]
- yidC (MQE36_00505): membrane protein insertase YidC [K03217]
- secA (MQE36_10925): preprotein translocase subunit SecA [K03070; EC 7.4.2.8]
- ftsY (MQE36_00660): signal recognition particle-docking protein FtsY [K03110]
- ffh (MQE36_08945): signal recognition particle protein [K03106; EC 3.6.5.4]
- MQE36_05130: twin-arginine translocase TatA/TatE family subunit [K03116]
- MQE36_09635: twin-arginine translocase TatA/TatE family subunit [K03116]
- tatC (MQE36_10975): twin-arginine translocase subunit TatC [K03118]
